1,4-dihydroxy-2-naphthoate biosynthesis in Paenarthrobacter aurescens TC1

Class: Quinol/quinone metabolism. Proteins placed by automatic annotation (unreviewed entries).

Sub-pathway: 1,4-dihydroxy-2-naphthoate from chorismate
Step 4 of 7: o-succinylbenzoate synthase (EC 4.2.1.113). Genes: menC (AAur_3115, A1R9A3)
  (1R,6R)-6-hydroxy-2-succinyl-cyclohexa-2,4-diene-1-carboxylate = 2-succinylbenzoate + H2O [RHEA:10196]
Step 6 of 7: 1,4-dihydroxy-2-naphthoyl-CoA synthase (EC 4.1.3.36). Genes: menB (AAur_3275, A1R9Q9)
  2-succinylbenzoyl-CoA + H(+) = 1,4-dihydroxy-2-naphthoyl-CoA + H2O [RHEA:26562]
